starch degradation III in Corynebacterium pseudopelargi
Subsystem of Corynebacterium-Pseudopelargi (paromita98/RECONSTRUCTION-OF-GENOME-SCALE-METABOLIC-MODEL), a genome-scale metabolic model of Corynebacterium pseudopelargi. It holds 8 reactions and 2 genes.

reaction | equation | compartment | EC | gene rule | PMID
rxn00778_c0: D-Ribose 1,5-phosphomutase | Ribose 1-phosphate ⇌ ribose-5-phosphate | cytosol | 5.4.2.2, 2.7.5.1 | NZ_CP033898_1_1819959_1818619 | -
rxn02379_c0: alpha-D-Hexose 1-phosphate 1,6-phosphomutase | alpha-D-Hexose 1-phosphate ⇌ alpha-D-Hexose 6-phosphate | cytosol | 5.4.2.2, 2.7.5.1 | NZ_CP033898_1_1819959_1818619 | -
rxn06096_c0: 1,4-alpha-D-Glucan:orthophosphate alpha-D-glucosyltransferase | Phosphate + Starch → Glucose-1-phosphate + Amylose | cytosol | 2.4.1.1 | NZ_CP033898_1_871390_869060 | -
rxn00704_c0: alpha-D-Glucose 1-phosphate 1,6-phosphomutase | Glucose-1-phosphate ⇌ D-glucose-6-phosphate | cytosol | 5.4.2.2, 2.7.5.1 | NZ_CP033898_1_1819959_1818619 | -
rxn10363_c0: glycogen phosphorylase | Phosphate + branching glycogen ⇌ Glucose-1-phosphate + glycogen(n-1)branch | cytosol | 2.4.1.1 | NZ_CP033898_1_871390_869060 | -
rxn12204_c0: alpha-D-glucose 1,6-phosphomutase | Glucose-1-phosphate ⇌ beta-D-Glucose 6-phosphate | cytosol | 5.4.2.2, 2.7.5.1 | NZ_CP033898_1_1819959_1818619 | -
rxn15115_c0: D-Ribose 1,5-phosphomutase | Ribose 1-phosphate ⇌ alpha-D-Ribose 5-phosphate | cytosol | 5.4.2.2, 2.7.5.1 | NZ_CP033898_1_1819959_1818619 | -
rxn15594_c0: R06185 | Phosphate + Dextrin → Glucose-1-phosphate + Amylose | cytosol | 2.4.1.1 | NZ_CP033898_1_871390_869060 | -